Nicotinate and nicotinamide metabolism - Oryzomicrobium terrae
KEGG pathway otr00760
Organism: Oryzomicrobium terrae (Prokaryotes > Bacteria > Betaproteobacteria > Oryzomicrobium)
Projected from a reference pathway through KEGG orthologs, so not all of it need apply to this organism.
Only part of this genome's gene assignments is listed here.
Class: Metabolism > Metabolism of cofactors and vitamins

NAD biosynthesis, aspartate => quinolinate => NAD (module M00115, complete in this genome):
1) L-Aspartate => Iminoaspartate. L-Aspartate + Oxygen <=> Iminoaspartate + Hydrogen peroxide (R00481, EC 1.4.3.16). Catalysed by L-aspartate oxidase: nadB (OTERR_16650).
2) Iminoaspartate => Quinolinate. Quinolinate + 2 H2O + Orthophosphate <=> Iminoaspartate + Glycerone phosphate (R04292, EC 2.5.1.72). Catalysed by quinolinate synthase: nadA (OTERR_04800).
3) Quinolinate => Nicotinate D-ribonucleotide. Nicotinate D-ribonucleotide + Diphosphate + CO2 <=> Quinolinate + 5-Phospho-alpha-D-ribose 1-diphosphate (R03348, EC 2.4.2.19). Catalysed by nicotinate-nucleotide pyrophosphorylase (carboxylating): nadC (OTERR_14930).
4) Nicotinate D-ribonucleotide <=> Deamino-NAD+. ATP + Nicotinate D-ribonucleotide <=> Diphosphate + Deamino-NAD+ (R03005, EC 2.7.7.18). Catalysed by nicotinate-nucleotide adenylyltransferase: nadD (OTERR_28660).
5) Deamino-NAD+ => NAD+. ATP + Deamino-NAD+ + L-Glutamine + H2O <=> AMP + Diphosphate + NAD+ + L-Glutamate (R00257, EC 6.3.5.1). Catalysed by NAD+ synthase (glutamine-hydrolysing): nadE (OTERR_08500).

Further reactions:
  Succinate semialdehyde => Succinate. Succinate semialdehyde + NAD+ + H2O <=> Succinate + NADH + H+ (R00713, EC 1.2.1.16). Catalysed by succinate-semialdehyde dehydrogenase / glutarate-semialdehyde dehydrogenase: gabD (OTERR_28330).
  Succinate semialdehyde => Succinate. Succinate semialdehyde + NADP+ + H2O <=> Succinate + NADPH + H+ (R00714, EC 1.2.1.16, 1.2.1.79). Catalysed by succinate-semialdehyde dehydrogenase / glutarate-semialdehyde dehydrogenase: gabD.
  Nicotinate D-ribonucleotide <=> Nicotinate. Nicotinate D-ribonucleotide + Diphosphate + ADP + Orthophosphate <=> Nicotinate + 5-Phospho-alpha-D-ribose 1-diphosphate + ATP + H2O + H+ (R01724, EC 6.3.4.21). Catalysed by nicotinate phosphoribosyltransferase: pncB (OTERR_30380).
  Nicotinate D-ribonucleotide => Nicotinate D-ribonucleoside. Nicotinate D-ribonucleotide + H2O <=> Nicotinate D-ribonucleoside + Orthophosphate (R03346, EC 3.1.3.5). Catalysed by 5'/3'-nucleotidase: surE (OTERR_21660), surE (OTERR_25460).
  Nicotinamide => Nicotinate. Nicotinamide + H2O <=> Nicotinate + Ammonia (R01268, EC 3.5.1.19). Catalysed by nicotinamidase/pyrazinamidase: pncA (OTERR_30370).
  Nicotinamide D-ribonucleotide <=> NAD+. ATP + Nicotinamide D-ribonucleotide <=> Diphosphate + NAD+ (R00137, EC 2.7.7.18). Catalysed by nicotinate-nucleotide adenylyltransferase: nadD.
  NAD+ => NADP+. ATP + NAD+ <=> ADP + NADP+ (R00104, EC 2.7.1.23). Catalysed by NAD+ kinase: ppnK (OTERR_10790).
  NAD+ => Nicotinamide. NAD+ + Histone N6-acetyl-L-lysine + H2O <=> Nicotinamide + Histone-L-lysine + O-Acetyl-ADP-ribose + H+ (R10633, EC 2.3.1.286). Catalysed by NAD-dependent protein deacetylase/lipoamidase: npd (OTERR_12010).
  NAD+ => Nicotinamide. NAD+ + Protein N6-acetyl-L-lysine + H2O <=> Nicotinamide + Protein lysine + O-Acetyl-ADP-ribose + H+ (R10634, EC 2.3.1.286). Catalysed by NAD-dependent protein deacetylase/lipoamidase: npd.
  Nicotinamide D-ribonucleotide => Nicotinate D-ribonucleotide. Nicotinamide D-ribonucleotide + H2O <=> Nicotinate D-ribonucleotide + Ammonia (R02322, EC 3.5.1.42). Catalysed by nicotinamide-nucleotide amidase: pncC (OTERR_01550).
  Nicotinamide D-ribonucleotide => Nicotinamide-beta-riboside. Nicotinamide D-ribonucleotide + H2O <=> Nicotinamide-beta-riboside + Orthophosphate (R02323, EC 3.1.3.5). Catalysed by 5'/3'-nucleotidase: surE.

Modules complete in this genome:
  NAD biosynthesis, aspartate => quinolinate => NAD (M00115)
